Ubiquinone biosynthesis in Dendrobium catenatum

Class: Cofactor biosynthesis. Proteins placed by automatic annotation (unreviewed entries).

Member: 4-hydroxybenzoate polyprenyltransferase (EC 2.5.1.39). Genes: PPT1 (MA16_Dca005923, A0A2I0WJQ3)
  an all-trans-polyprenyl diphosphate + 4-hydroxybenzoate = a 4-hydroxy-3-(all-trans-polyprenyl)benzoate + diphosphate [RHEA:44504]
Member: 4-hydroxy-3-methoxy-5-polyprenylbenzoate decarboxylase (EC 4.1.1.130). Genes: MA16_Dca019025 (A0A2I0XIR1)
  a 4-hydroxy-3-methoxy-5-(all-trans-polyprenyl)benzoate + H(+) = a 2-methoxy-6-(all-trans-polyprenyl)phenol + CO2 [RHEA:81179]
Member: 2-methoxy-6-polyprenylphenol 4-hydroxylase (EC 1.14.15.46); 4-hydroxy-3-polyprenylbenzoate 5-hydroxylase (EC 1.14.15.45). Genes: COQ6 (MA16_Dca025064, A0A2I0VXK8)
  a 2-methoxy-6-(all-trans-polyprenyl)phenol + 2 reduced [2Fe-2S]-[ferredoxin] + O2 + 2 H(+) = a 2-methoxy-6-(all-trans-polyprenyl)benzene-1,4-diol + 2 oxidized [2Fe-2S]-[ferredoxin] + H2O [RHEA:81183]
  a 4-hydroxy-3-(all-trans-polyprenyl)benzoate + 2 reduced [2Fe-2S]-[ferredoxin] + O2 + 2 H(+) = a 3,4-dihydroxy-5-(all-trans-polyprenyl)benzoate + 2 oxidized [2Fe-2S]-[ferredoxin] + H2O [RHEA:81195]
Other members. Genes: MA16_Dca004879 (A0A2I0WGB5)
